Organism: Bifidobacterium moukalabense DSM 27321. Proteins placed by automatic annotation (unreviewed entries).

Sub-pathway: isocitrate from oxaloacetate
Step 1 of 2: citrate synthase (unknown stereospecificity) (EC 2.3.3.16); citrate (Si)-synthase (EC 2.3.3.1). Genes: BMOU_1892 (W4N8N2)
  oxaloacetate + acetyl-CoA + H2O = citrate + CoA + H(+) [RHEA:16845]
Step 2 of 2: aconitate hydratase (EC 4.2.1.3); 2-methylisocitrate dehydratase (EC 4.2.1.99). Genes: BMOU_0162 (W4NCE4)
  citrate = D-threo-isocitrate [RHEA:10336]
  (2S,3R)-3-hydroxybutane-1,2,3-tricarboxylate = 2-methyl-cis-aconitate + H2O [RHEA:17941]

Sub-pathway: succinate from succinyl-CoA (ligase route)
Step 1 of 1: succinate--CoA ligase (ADP-forming) (EC 6.2.1.5); succinate--CoA ligase (GDP-forming) (EC 6.2.1.4). Genes: sucD (BMOU_1079, W4NA87), sucC (BMOU_1080, W4NAT3)
  succinate + ATP + CoA = succinyl-CoA + ADP + phosphate [RHEA:17661]
  GTP + succinate + CoA = succinyl-CoA + GDP + phosphate [RHEA:22120]

Pathway: tricarboxylic acid cycle (carbohydrate metabolism) in Bifidobacterium moukalabense DSM 27321.
